L-methionine biosynthesis via salvage pathway in Tumebacillus flagellatus

Class: Amino-acid biosynthesis. Proteins placed by automatic annotation (unreviewed entries).

Sub-pathway: L-methionine from S-methyl-5-thio-alpha-D-ribose 1-phosphate
Step 1 of 6: S-methyl-5-thioribose-1-phosphate isomerase (EC 5.3.1.23). Genes: mtnA (EL26_05980, A0A074LUM0)
  5-(methylsulfanyl)-alpha-D-ribose 1-phosphate = 5-(methylsulfanyl)-D-ribulose 1-phosphate [RHEA:19989]
Step 2 of 6: methylthioribulose 1-phosphate dehydratase (EC 4.2.1.109). Genes: mtnB (EL26_16900, A0A074LQN3)
  5-(methylsulfanyl)-D-ribulose 1-phosphate = 5-methylsulfanyl-2,3-dioxopentyl phosphate + H2O [RHEA:15549]
Step 4 of 6: 2-hydroxy-3-keto-5-methylthiopentenyl-1-phosphate phosphatase (EC 3.1.3.87). Genes: mtnX (EL26_16905, A0A074LLZ9)
  2-hydroxy-5-methylsulfanyl-3-oxopent-1-enyl phosphate + H2O = 1,2-dihydroxy-5-(methylsulfanyl)pent-1-en-3-one + phosphate [RHEA:14481]
Step 5 of 6: acireductone dioxygenase (Fe(2+)-requiring) (EC 1.13.11.54); acireductone dioxygenase (Ni(2+)-requiring) (EC 1.13.11.53). Genes: mtnD (EL26_16895, A0A074M832)
  1,2-dihydroxy-5-(methylsulfanyl)pent-1-en-3-one + O2 = 4-methylsulfanyl-2-oxobutanoate + formate + 2 H(+) [RHEA:24504]
  1,2-dihydroxy-5-(methylsulfanyl)pent-1-en-3-one + O2 = 3-(methylsulfanyl)propanoate + CO + formate + 2 H(+) [RHEA:14161]
